# Lipid metabolism > sphingolipid biosynthesis > sphingoid long-chain base kinase

Organism: Acer truncatum
Source: MapMan bin assignment (PLAZA 5.0)

Genes assigned to this bin (1):
- Atru.chr11.7

Identifier: 5.4.8
Parent bin: Lipid metabolism > sphingolipid biosynthesis
